Organism: Davidia involucrata
Source: MapMan bin assignment (PLAZA 5.0)

Genes assigned to this bin (4):
Dinv23932 Dinv44457 Dinv38353 Dinv31389

MapMan bin: RNA processing > messenger ribonucleoparticle (mRNP) export > TREX-2 mRNP trafficking complex > scaffold component GANP/SAC3
Identifier: 16.10.2.1
Parent bin: RNA processing > messenger ribonucleoparticle (mRNP) export > TREX-2 mRNP trafficking complex
